Protein glycosylation in Manacus vitellinus

Class: Protein modification. Proteins placed by automatic annotation (unreviewed entries).

Member: alpha-1,6-mannosyl-glycoprotein 2-beta-N-acetylglucosaminyltransferase (EC 2.4.1.143). Genes: N305_04274 (A0A093S188)
  an N(4)-{beta-D-GlcNAc-(1->2)-alpha-D-Man-(1->3)-[alpha-D-Man-(1->6)]-beta-D-Man-(1->4)-beta-D-GlcNAc-(1->4)-beta-D-GlcNAc}-L-asparaginyl-[protein] + UDP-N-acetyl-alpha-D-glucosamine = N(4)-{beta-D-GlcNAc-(1->2)-alpha-D-Man-(1->3)-[beta-D-GlcNAc-(1->2)-alpha-D-Man-(1->6)]-beta-D-Man-(1->4)-beta-D-GlcNAc-(1->4)-beta-D-GlcNAc}-L-asparaginyl-[protein] + UDP + H(+) [RHEA:12941]
Member: glycoprotein 6-alpha-L-fucosyltransferase (EC 2.4.1.68). Genes: N305_10671 (A0A093PTJ8)
  N(4)-{beta-D-GlcNAc-(1->2)-alpha-D-Man-(1->3)-[beta-D-GlcNAc-(1->2)-alpha-D-Man-(1->6)]-beta-D-Man-(1->4)-beta-D-GlcNAc-(1->4)-beta-D-GlcNAc}-L-asparaginyl-[protein] + GDP-beta-L-fucose = an N(4)-{beta-D-GlcNAc-(1->2)-alpha-D-Man-(1->3)-[beta-D-GlcNAc-(1->2)-alpha-D-Man-(1->6)]-beta-D-Man-(1->4)-beta-D-GlcNAc-(1->4)-[alpha-L-Fuc-(1->6)]-beta-D-GlcNAc}-L-asparaginyl-[protein] + GDP + H(+) [RHEA:12985]
Member: UDP-N-acetylglucosamine--dolichyl-phosphate N-acetylglucosaminephosphotransferase (EC 2.7.8.15). Genes: N305_04199 (A0A093QFL7)
  a di-trans,poly-cis-dolichyl phosphate + UDP-N-acetyl-alpha-D-glucosamine = an N-acetyl-alpha-D-glucosaminyl-diphospho-di-trans,poly-cis-dolichol + UMP [RHEA:13289]
Member: dolichyldiphosphatase (EC 3.6.1.43). Genes: N305_08991 (A0A093S2S1)
  a di-trans,poly-cis-dolichyl diphosphate + H2O = a di-trans,poly-cis-dolichyl phosphate + phosphate + H(+) [RHEA:14385]
Member: xylosylprotein 4-beta-galactosyltransferase (EC 2.4.1.133). Genes: N305_05778 (A0A093QG97)
  3-O-(beta-D-xylosyl)-L-seryl-[protein] + UDP-alpha-D-galactose = 3-O-(beta-D-galactosyl-(1->4)-beta-D-xylosyl)-L-seryl-[protein] + UDP + H(+) [RHEA:15297]
Member: N-acetylgalactosaminide beta-1,3-galactosyltransferase (EC 2.4.1.122). Genes: N305_06364 (A0A093Q202)
  an N-acetyl-alpha-D-galactosaminyl derivative + UDP-alpha-D-galactose = a beta-D-galactosyl-(1->3)-N-acetyl-alpha-D-galactosaminyl derivative + UDP + H(+) [RHEA:15621]
Member: alpha-1,6-mannosyl-glycoprotein 6-beta-N-acetylglucosaminyltransferase (EC 2.4.1.155). Genes: N305_09029 (A0A093Q587), N305_09043 (A0A093Q6P6)
  N(4)-{beta-D-GlcNAc-(1->2)-[beta-D-GlcNAc-(1->4)]-alpha-D-Man-(1->3)-[beta-D-GlcNAc-(1->2)-alpha-D-Man-(1->6)]-beta-D-Man-(1->4)-beta-D-GlcNAc-(1->4)-beta-D-GlcNAc}-L-asparaginyl-[protein] + UDP-N-acetyl-alpha-D-glucosamine = N(4)-{beta-D-GlcNAc-(1->2)-[beta-D-GlcNAc-(1->4)]-alpha-D-Man-(1->3)-[beta-D-GlcNAc-(1->2)-[beta-D-GlcNAc-(1->6)]-alpha-D-Man-(1->6)]-beta-D-Man-(1->4)-beta-D-GlcNAc-(1->4)-beta-D-GlcNAc}-L-asparaginyl-[protein] + UDP + H(+) [RHEA:16921]
Member: dolichyl-phosphate-mannose--protein mannosyltransferase (EC 2.4.1.109). Genes: N305_08961 (A0A093PLD8)
  a di-trans,poly-cis-dolichyl beta-D-mannosyl phosphate + L-seryl-[protein] = 3-O-(alpha-D-mannosyl)-L-seryl-[protein] + a di-trans,poly-cis-dolichyl phosphate + H(+) [RHEA:17377]
  a di-trans,poly-cis-dolichyl beta-D-mannosyl phosphate + L-threonyl-[protein] = 3-O-(alpha-D-mannosyl)-L-threonyl-[protein] + a di-trans,poly-cis-dolichyl phosphate + H(+) [RHEA:53396]
Member: N-acetyllactosamine synthase (EC 2.4.1.90). Genes: N305_06272 (A0A093PSL4), N305_10148 (A0A093PUE4), N305_09911 (A0A093PX72)
  N-acetyl-D-glucosamine + UDP-alpha-D-galactose = beta-D-galactosyl-(1->4)-N-acetyl-D-glucosamine + UDP + H(+) [RHEA:17745]
Member: dolichyl-phosphate beta-D-mannosyltransferase (EC 2.4.1.83). Genes: N305_05876 (A0A093PJU9)
  a di-trans,poly-cis-dolichyl phosphate + GDP-alpha-D-mannose = a di-trans,poly-cis-dolichyl beta-D-mannosyl phosphate + GDP [RHEA:21184]
Member: dolichyl-diphosphooligosaccharide--protein glycotransferase (EC 2.4.99.18). Genes: N305_04857 (A0A093PGD9), N305_02056 (A0A093QNL8)
  a di-trans,poly-cis-dolichyl diphosphooligosaccharide + L-asparaginyl-[protein] = N(4)-(oligosaccharide-(1->4)-N-acetyl-beta-D-glucosaminyl-(1->4)-N-acetyl-beta-D-glucosaminyl)-L-asparaginyl-[protein] + a di-trans,poly-cis-dolichyl diphosphate + H(+) [RHEA:22980]
Member: galactosylgalactosylxylosylprotein 3-beta-glucuronosyltransferase (EC 2.4.1.135). Genes: N305_06271 (A0A093Q6I5), N305_02086 (A0A093Q9E7), N305_04381 (A0A093Q9I4)
  3-O-(beta-D-galactosyl-(1->3)-beta-D-galactosyl-(1->4)-beta-D-xylosyl)-L-seryl-[protein] + UDP-alpha-D-glucuronate = 3-O-(beta-D-GlcA-(1->3)-beta-D-Gal-(1->3)-beta-D-Gal-(1->4)-beta-D-Xyl)-L-seryl-[protein] + UDP + H(+) [RHEA:24168]
Member: GDP-Man:Man1GlcNAc2-PP-dolichol alpha-1,3-mannosyltransferase (EC 2.4.1.132); GDP-Man:Man2GlcNAc2-PP-dolichol alpha-1,6-mannosyltransferase (EC 2.4.1.257). Genes: N305_02150 (A0A093PTA8)
  a beta-D-Man-(1->4)-beta-D-GlcNAc-(1->4)-alpha-D-GlcNAc-diphospho-di-trans,poly-cis-dolichol + GDP-alpha-D-mannose = an alpha-D-Man-(1->3)-beta-D-Man-(1->4)-beta-D-GlcNAc-(1->4)-alpha-D-GlcNAc-diphospho-di-trans,poly-cis-dolichol + GDP + H(+) [RHEA:29515]
  an alpha-D-Man-(1->3)-beta-D-Man-(1->4)-beta-D-GlcNAc-(1->4)-alpha-D-GlcNAc-diphospho-di-trans,poly-cis-dolichol + GDP-alpha-D-mannose = an alpha-D-Man-(1->3)-[alpha-D-Man-(1->6)]-beta-D-Man-(1->4)-beta-D-GlcNAc-(1->4)-alpha-D-GlcNAc-diphospho-di-trans,poly-cis-dolichol + GDP + H(+) [RHEA:29519]
Member: GDP-Man:Man3GlcNAc2-PP-dolichol alpha-1,2-mannosyltransferase (EC 2.4.1.131). Genes: N305_01979 (A0A093SRQ8)
  an alpha-D-Man-(1->3)-[alpha-D-Man-(1->6)]-beta-D-Man-(1->4)-beta-D-GlcNAc-(1->4)-alpha-D-GlcNAc-diphospho-di-trans,poly-cis-dolichol + 2 GDP-alpha-D-mannose = an alpha-D-Man-(1->2)-alpha-D-Man-(1->2)-alpha-D-Man-(1->3)-[alpha-D-Man-(1->6)]-beta-D-Man-(1->4)-beta-D-GlcNAc-(1->4)-alpha-D-GlcNAc-diphospho-di-trans,poly-cis-dolichol + 2 GDP + 2 H(+) [RHEA:29523]
Member: dolichyl-P-Man:Man5GlcNAc2-PP-dolichol alpha-1,3-mannosyltransferase (EC 2.4.1.258). Genes: N305_01856 (A0A093PYF1)
  an alpha-D-Man-(1->2)-alpha-D-Man-(1->2)-alpha-D-Man-(1->3)-[alpha-D-Man-(1->6)]-beta-D-Man-(1->4)-beta-D-GlcNAc-(1->4)-alpha-D-GlcNAc-diphospho-di-trans,poly-cis-dolichol + a di-trans,poly-cis-dolichyl beta-D-mannosyl phosphate = an alpha-D-Man-(1->2)-alpha-D-Man-(1->2)-alpha-D-Man-(1->3)-[alpha-D-Man-(1->3)-alpha-D-Man-(1->6)]-beta-D-Man-(1->4)-beta-D-GlcNAc-(1->4)-alpha-D-GlcNAc-diphospho-di-trans,poly-cis-dolichol + a di-trans,poly-cis-dolichyl phosphate + H(+) [RHEA:29527]
Member: dolichyl-P-Man:Man7GlcNAc2-PP-dolichol alpha-1,6-mannosyltransferase (EC 2.4.1.260). Genes: N305_10905 (A0A093QGL3)
  an alpha-D-Man-(1->2)-alpha-D-Man-(1->2)-alpha-D-Man-(1->3)-[alpha-D-Man-(1->2)-alpha-D-Man-(1->3)-alpha-D-Man-(1->6)]-beta-D-Man-(1->4)-beta-D-GlcNAc-(1->4)-alpha-D-GlcNAc-diphospho-di-trans,poly-cis-dolichol + a di-trans,poly-cis-dolichyl beta-D-mannosyl phosphate = an alpha-D-Man-(1->2)-alpha-D-Man-(1->2)-alpha-D-Man-(1->3)-[alpha-D-Man-(1->2)-alpha-D-Man-(1->3)-[alpha-D-Man-(1->6)]-alpha-D-Man-(1->6)]-beta-D-Man-(1->4)-beta-D-GlcNAc-(1->4)-alpha-D-GlcNAc-diphospho-di-trans,poly-cis-dolichol + a di-trans,poly-cis-dolichyl phosphate + H(+) [RHEA:29535]
Member: glucosylceramide beta-1,4-galactosyltransferase (EC 2.4.1.274). Genes: N305_05866 (A0A093PDN0), N305_14413 (A0A093Q5D7)
  a beta-D-glucosyl-(1<->1')-N-acylsphing-4-enine + UDP-alpha-D-galactose = a beta-D-Gal-(1->4)-beta-D-Glc-(1<->1)-Cer(d18:1(4E)) + UDP + H(+) [RHEA:31495]
Member: protein O-mannose beta-1,4-N-acetylglucosaminyltransferase (EC 2.4.1.312). Genes: N305_04872 (A0A093PHS1)
  3-O-(alpha-D-mannosyl)-L-threonyl-[protein] + UDP-N-acetyl-alpha-D-glucosamine = 3-O-(N-acetyl-beta-D-glucosaminyl-(1->4)-alpha-D-mannosyl)-L-threonyl-[protein] + UDP + H(+) [RHEA:37663]
Member: polypeptide N-acetylgalactosaminyltransferase (EC 2.4.1.41). Genes: N305_03066 (A0A093PFC4), N305_09567 (A0A093PL76), N305_11014 (A0A093PQI2), N305_04228 (A0A093PS43), N305_03065 (A0A093PU53), N305_10732 (A0A093PWB6), N305_06580 (A0A093QE40)
  L-threonyl-[protein] + UDP-N-acetyl-alpha-D-galactosamine = a 3-O-[N-acetyl-alpha-D-galactosaminyl]-L-threonyl-[protein] + UDP + H(+) [RHEA:52424]
  L-seryl-[protein] + UDP-N-acetyl-alpha-D-galactosamine = a 3-O-[N-acetyl-alpha-D-galactosaminyl]-L-seryl-[protein] + UDP + H(+) [RHEA:23956]
Member: ditrans,polycis-polyprenyl diphosphate synthase [(2E,6E)-farnesyl diphosphate specific] (EC 2.5.1.87). Genes: N305_10815 (A0A093QL29)
  n isopentenyl diphosphate + (2E,6E)-farnesyl diphosphate = a di-trans,poly-cis-polyprenyl diphosphate + n diphosphate [RHEA:53008]
Member: dolichyl-phosphate-mannose--protein mannosyltransferase (EC 2.4.1.109). Genes: N305_01043 (A0A093PYL1)
  a di-trans,poly-cis-dolichyl beta-D-mannosyl phosphate + L-threonyl-[protein] = 3-O-(alpha-D-mannosyl)-L-threonyl-[protein] + a di-trans,poly-cis-dolichyl phosphate + H(+) [RHEA:53396]
  a di-trans,poly-cis-dolichyl beta-D-mannosyl phosphate + L-seryl-[protein] = 3-O-(alpha-D-mannosyl)-L-seryl-[protein] + a di-trans,poly-cis-dolichyl phosphate + H(+) [RHEA:17377]
Member. Genes: N305_09869 (A0A093QB03)
  3-O-(alpha-D-mannosyl)-L-threonyl-[protein] + UDP-N-acetyl-alpha-D-glucosamine = 3-O-(N-acetyl-beta-D-glucosaminyl-(1->2)-alpha-D-mannosyl)-L-threonyl-[protein] + UDP + H(+) [RHEA:54128]
Member. Genes: N305_07710 (A0A093SJ86)
  an N-acetyl-alpha-neuraminyl-(2->3)-beta-D-galactosyl-(1->4)-N-acetyl-beta-D-glucosaminyl derivative + GDP-beta-L-fucose = an alpha-Neu5Ac-(2->3)-beta-D-Gal-(1->4)-[alpha-L-Fuc-(1->3)]-beta-D-GlcNAc derivative + GDP + H(+) [RHEA:56076]
Member. Genes: N305_12119 (A0A093QFY5)
  N(4)-(alpha-D-Man-(1->2)-alpha-D-Man-(1->2)-alpha-D-Man-(1->3)-[alpha-D-Man-(1->2)-alpha-D-Man-(1->3)-[alpha-D-Man-(1->2)-alpha-D-Man-(1->6)]-alpha-D-Man-(1->6)]-beta-D-Man-(1->4)-beta-D-GlcNAc-(1->4)-beta-D-GlcNAc)-L-asparaginyl-[protein] (N-glucan mannose isomer 9A1,2,3B1,2,3) + UDP-alpha-D-glucose = N(4)-(alpha-D-Glc-(1->3)-alpha-D-Man-(1->2)-alpha-D-Man-(1->2)-alpha-D-Man-(1->3)-[alpha-D-Man-(1->2)-alpha-D-Man-(1->3)-[alpha-D-Man-(1->2)-alpha-D-Man-(1->6)]-alpha-D-Man-(1->6)]-beta-D-Man-(1->4)-beta-D-GlcNAc-(1->4)-beta-D-GlcNAc)-L-asparaginyl-[protein] + UDP + H(+) [RHEA:61304]
Member: peptide-O-fucosyltransferase (EC 2.4.1.221). Genes: N305_03102 (A0A093S482), N305_02707 (A0A093SEW1)
  L-seryl-[protein] + GDP-beta-L-fucose = 3-O-(alpha-L-fucosyl)-L-seryl-[protein] + GDP + H(+) [RHEA:63644]
  L-threonyl-[protein] + GDP-beta-L-fucose = 3-O-(alpha-L-fucosyl)-L-threonyl-[protein] + GDP + H(+) [RHEA:70491]
Member: peptide-O-fucosyltransferase (EC 2.4.1.221). Genes: N305_03380 (A0A093PH02)
  L-threonyl-[protein] + GDP-beta-L-fucose = 3-O-(alpha-L-fucosyl)-L-threonyl-[protein] + GDP + H(+) [RHEA:70491]
  L-seryl-[protein] + GDP-beta-L-fucose = 3-O-(alpha-L-fucosyl)-L-seryl-[protein] + GDP + H(+) [RHEA:63644]
Member: polyprenal reductase (EC 1.3.1.94); 3-oxo-5alpha-steroid 4-dehydrogenase (NADP(+)) (EC 1.3.1.22). Genes: N305_05156 (A0A093QBW8)
  a di-trans,poly-cis-dolichal + NADP(+) = a di-trans,poly-cis-polyprenal + NADPH + H(+) [RHEA:80727]
  a 3-oxo-5alpha-steroid + NADP(+) = a 3-oxo-Delta(4)-steroid + NADPH + H(+) [RHEA:54384]
  androst-4-ene-3,17-dione + NADPH + H(+) = 5alpha-androstan-3,17-dione + NADP(+) [RHEA:50816]
  17beta-hydroxy-5alpha-androstan-3-one + NADP(+) = testosterone + NADPH + H(+) [RHEA:50820]
Other members. Genes: N305_11185 (A0A093PC30), N305_08176 (A0A093PG40), N305_07688 (A0A093PKH1), N305_03185 (A0A093PMY7), N305_04053 (A0A093PNV3), N305_03040 (A0A093PQH8), N305_12249 (A0A093PQJ4), N305_03753 (A0A093PSA8), N305_14148 (A0A093PTH5), N305_12129 (A0A093PTW7), N305_03927 (A0A093PZL4), N305_06841 (A0A093Q232), N305_06321 (A0A093Q767), N305_10984 (A0A093Q8T2), N305_12221 (A0A093QES2), N305_05217 (A0A093QI94), N305_04131 (A0A093QMB5), N305_02816 (A0A093QT99), N305_09242 (A0A093QTD3), N305_00331 (A0A093QXS7), N305_06332 (A0A093SHV0)
